Molybdopterin biosynthesis in Podilymbus podiceps

Class: Cofactor biosynthesis. Proteins placed by automatic annotation (unreviewed entries).

Member: molybdopterin molybdotransferase (EC 2.10.1.1); molybdopterin adenylyltransferase (EC 2.7.7.75). Genes: Gphn (PODPOD_R12515, A0A7L0STX0)
  adenylyl-molybdopterin + molybdate = Mo-molybdopterin + AMP + H(+) [RHEA:35047]
  molybdopterin + ATP + H(+) = adenylyl-molybdopterin + diphosphate [RHEA:31331]
Other members. Genes: Mocs2_1 (PODPOD_R15605, A0A7L0T729)
